Mycobacteroides abscessus FLAC003

Carbohydrate-active enzymes of this genome, by CAZy family (locus or protein name [GenBank protein]).
Taxonomy ID: 36809
Lineage: cellular organisms; Bacteria; Bacillati; Actinomycetota; Actinomycetes; Mycobacteriales; Mycobacteriaceae; Mycobacteroides
Glycoside Hydrolases (GH) in 30 proteins; GlycosylTransferases (GT) in 45 proteins; Carbohydrate Esterases (CE) in 16 proteins; Carbohydrate-Binding Modules (CBM) in 5 proteins

GH1
  A3N95_14995 [AMU23829.1]
GH3
  A3N95_21345 [AMU23082.1]
GH6
  A3N95_22960 [AMU23374.1]
GH13
  A3N95_06845 [AMU23633.1]
  A3N95_07335 [AMU20640.1]
GH15
  A3N95_07735 [AMU20707.1]
  A3N95_02690 [AMU23536.1]
GH16
  A3N95_08200 [AMU20788.1]
  A3N95_22735 [AMU23334.1]
GH19
  A3N95_08770 [AMU23675.1]
  A3N95_00495 [AMU19479.1]
GH27
  A3N95_20605 [AMU22952.1]
GH38
  A3N95_20205 [AMU22879.1]
GH57
  A3N95_15915 [AMU22123.1]
GH63
  A3N95_23285 [AMU23430.1]
GH76
  A3N95_20365 [AMU22908.1]
GH183
  A3N95_16375 [AMU22208.1]
  A3N95_01710 [AMU23507.1]
  A3N95_00080 [AMU19411.1]
GH184
  A3N95_01860 [AMU19707.1]
GHnc
  A3N95_19475 [AMU22747.1]
  A3N95_04025 [AMU20083.1]
  A3N95_06335 [AMU20478.1]
  A3N95_07505 [AMU20667.1]
  A3N95_05355 [AMU23589.1]
  A3N95_07070 [AMU20599.1]
  A3N95_22980 [AMU23377.1]
  A3N95_23075 [AMU23395.1]
GT1
  A3N95_22510 [AMU23982.1]
  A3N95_19610 [AMU22771.1]
  A3N95_19595 [AMU22768.1]
  A3N95_22470 [AMU23291.1]
  A3N95_22515 [AMU23295.1]
  A3N95_14360 [AMU21857.1]
  A3N95_19635 [AMU23930.1]
GT2
  A3N95_10135 [AMU21118.1]
  A3N95_01065 [AMU19579.1]
  A3N95_04150 [AMU20106.1]
  A3N95_18215 [AMU22540.1]
  A3N95_17110 [AMU23867.1]
  A3N95_02325 [AMU19787.1]
  A3N95_00905 [AMU19551.1]
GT4
  A3N95_15920 [AMU22124.1]
  A3N95_04595 [AMU20184.1]
  A3N95_18735 [AMU22626.1]
  A3N95_04600 [AMU20185.1]
  A3N95_13540 [AMU21717.1]
  A3N95_04575 [AMU20180.1]
  A3N95_09300 [AMU20979.1]
  A3N95_19365 [AMU22732.1]
  A3N95_10010 [AMU21097.1]
  A3N95_06275 [AMU20467.1]
  A3N95_21455 [AMU23101.1]
GT20
  A3N95_19795 [AMU22804.1]
GT28
  A3N95_09450 [AMU23694.1]
GT35
  A3N95_08270 [AMU20802.1]
  A3N95_06850 [AMU20560.1]
GT39
  A3N95_05100 [AMU20273.1]
GT51
  A3N95_23190 [AMU23414.1]
  A3N95_02025 [AMU19736.1]
GT53
  A3N95_00995 [AMU19567.1]
  A3N95_00975 [AMU19563.1]
  A3N95_00980 [AMU19564.1]
GT81
  A3N95_06250 [AMU20462.1]
GT85
  A3N95_01000 [AMU19568.1]
GT87
  A3N95_06050 [AMU20430.1]
  A3N95_00520 [AMU19484.1]
  A3N95_01400 [AMU19631.1]
  A3N95_09345 [AMU20986.1]
GT89
  A3N95_00920 [AMU19554.1]
GT119
  A3N95_09445 [AMU21003.1]
  A3N95_00185 [AMU19425.1]
GTnc
  A3N95_08630 [AMU20863.1]
CE1
  A3N95_07405 [AMU20651.1]
  A3N95_00930 [AMU19556.1]
  A3N95_00935 [AMU19557.1]
  A3N95_00925 [AMU19555.1]
CE4
  A3N95_05740 [AMU23597.1]
  A3N95_13775 [AMU21753.1]
CE5
  A3N95_17890 [AMU22479.1]
  A3N95_21090 [AMU23035.1]
  A3N95_17875 [AMU22476.1]
  A3N95_18110 [AMU22520.1]
  A3N95_15410 [AMU22034.1]
  A3N95_17885 [AMU22478.1]
CE9
  A3N95_01790 (fragment) [AMU23509.1]
CE14
  A3N95_06100 [AMU20439.1]
  A3N95_05560 [AMU20350.1]
  A3N95_19155 [AMU22694.1]
CBM2
  A3N95_11830 [AMU21422.1]
CBM48+GH13
  A3N95_12500 [AMU21536.1]
  A3N95_06840 [AMU23634.1]
CBM50
  A3N95_10970 [AMU21269.1]
CBM50+CBM50+CBM50
  A3N95_23100 [AMU23398.1]